7,8-dihydroneopterin triphosphate biosynthesis in Rickettsia amblyommatis str. Ac/Pa

Class: Cofactor biosynthesis. Proteins placed by automatic annotation (unreviewed entries).

Sub-pathway: 7,8-dihydroneopterin triphosphate from GTP
Step 1 of 1: GTP cyclohydrolase I (EC 3.5.4.16). Genes: folE (APHACPA_1032, A0A0F3N2S2)
  GTP + H2O = 7,8-dihydroneopterin 3'-triphosphate + formate + H(+) [RHEA:17473]
